Benzoate degradation - Malaciobacter pacificus
KEGG pathway apai00362
Organism: Malaciobacter pacificus (Prokaryotes > Bacteria > Campylobacterota > Malaciobacter)
Genes are placed on KEGG's reference pathway by orthology. The organism may not use every step.
Class: Metabolism > Xenobiotics biodegradation and metabolism

Reactions
- 4-Hydroxy-2-oxopentanoate => Acetaldehyde + Pyruvate. Acetaldehyde + Pyruvate <=> 4-Hydroxy-2-oxopentanoate (R00750, EC 4.1.3.39). Catalysed by 4-hydroxy 2-oxovalerate aldolase: APAC_0989.
- Glutaconyl-1-CoA => Crotonoyl-CoA. Glutaconyl-1-CoA <=> Crotonoyl-CoA + CO2 (R03028, EC 1.3.8.6, 7.2.4.5). Catalysed by carboxybiotin decarboxylase: oadB (APAC_1406).
